Pathway: Teichoic acid biosynthesis - Rhodopseudomonas boonkerdii
KEGG pathway rbk00552
Organism: Rhodopseudomonas boonkerdii (Prokaryotes > Bacteria > Alphaproteobacteria > Rhodopseudomonas)
Projected from a reference pathway through KEGG orthologs, so not all of it need apply to this organism.
Class: Metabolism > Glycan biosynthesis and metabolism

[Reactions]
  di-trans,poly-cis-Undecaprenyl diphosphate => di-trans,poly-cis-Undecaprenyl phosphate. di-trans,poly-cis-Undecaprenyl diphosphate + H2O <=> di-trans,poly-cis-Undecaprenyl phosphate + Orthophosphate (R05627, EC 3.6.1.27). Catalysed by undecaprenyl-diphosphatase: E0H22_01575.
